# Naphthalene degradation - Streptomyces ferrugineus
KEGG pathway sfeu00626
Organism: Streptomyces ferrugineus (Prokaryotes > Bacteria > Actinomycetota > Streptomyces)
The steps and any description are KEGG's general ones. This genome's genes are matched to them by orthology.
Only part of this genome's gene assignments is listed here.
Class: Metabolism > Xenobiotics biodegradation and metabolism

Reactions:
- 1-Hydroxymethylnaphthalene => 1-Naphthaldehyde. 1-Hydroxymethylnaphthalene + NAD+ <=> 1-Naphthaldehyde + NADH + H+ (R06917, EC 1.1.1.1). Catalysed by S-(hydroxymethyl)glutathione dehydrogenase / alcohol dehydrogenase: IM697_10150, IM697_13935; acetaldehyde dehydrogenase / alcohol dehydrogenase: adhE (IM697_23975); alcohol dehydrogenase, propanol-preferring: IM697_07465, IM697_25775, IM697_26360, IM697_28090.
- (2-Naphthyl)methanol => 2-Naphthaldehyde. (2-Naphthyl)methanol + NAD+ <=> 2-Naphthaldehyde + NADH + H+ (R06927, EC 1.1.1.1). Catalysed by S-(hydroxymethyl)glutathione dehydrogenase / alcohol dehydrogenase: IM697_10150, IM697_13935; acetaldehyde dehydrogenase / alcohol dehydrogenase: adhE; alcohol dehydrogenase, propanol-preferring: IM697_07465, IM697_25775, IM697_26360, IM697_28090.
